2584944.3 (emmamglass/ProbioticsAndWomensHealth): Glycine, serine and threonine metabolism
Organism: Sutterella faecalis
21 reactions and 23 genes.
The model file names no subsystems; reactions are grouped by the subsystem or pathway that their identifiers have in BiGG, VMH, KEGG or MetaCyc, so a group may be only a fragment of its pathway.
The model names genes by KEGG entries, such as sutk:FG381_11580. These are probably homologs, not this organism's own genes.

reaction | equation | compartment | EC | gene rule | PMID
rxn30983_c: L-O-Phosphoserine phosphohydrolase | phosphoserine + H2O → L-Serine + Phosphate | cytosol | 3.1.3.3 | sutk:FG381_11580 or apo:Arcpr_1465 | -
rxn33994_c: Tryptophan Synthase | L-Serine + Indoleglycerol phosphate ⇌ H2O + L-Tryptophan + Glyceraldehyde3-phosphate | cytosol | 4.2.1.20 | sutk:FG381_10355 or sutk:FG381_10350 | -
rxn38130_c: 5,10-Methylenetetrahydrofolate:glycine hydroxymethyltransferase | L-Serine + Tetrahydrofolate ⇌ H2O + Glycine + 5-10-Methylenetetrahydrofolate | cytosol | 2.1.2.1 | sutk:FG381_08905 | -
rxn38981_c: Rxn0-5234.M.Chlamyexp.L-Allo-Threonine | L-Allothreonine ⇌ Glycine + Acetaldehyde | cytosol | 4.1.2.48, 4.1.2.49, 4.1.2.5 | sutk:FG381_02100 | -
rxn35214_c: Threonine Aldolase | L-Threonine ⇌ Glycine + Acetaldehyde | cytosol | 4.1.2.5 | sutk:FG381_02100 | -
rxn06600_c: S-Aminomethyldihydrolipoylprotein:(6S)-Tetrahydrofolate Aminomethyltransferase (Ammonia-Forming) | S-Aminomethyldihydrolipoylprotein + Tetrahydrofolate ⇌ Dihydrolipolprotein + NH3 + 5-10-Methylenetetrahydrofolate | cytosol | 2.1.2.10 | nmv:NITMOv2_0944 | -
rxn06044_c: Cdp-Diacylglycerol:L-Serine 3-Phosphatidyltransferase | L-Serine + CDP-diacylglycerol ⇌ CMP + H+ + ps_BS | cytosol | 2.7.8.8 | sutk:FG381_10565 | -
rxn32961_c: L-Serine Ammonia-Lyase | L-Serine → NH3 + Pyruvate | cytosol | 4.2.1.13, 4.3.1.17, 4.3.1.19 | sutk:FG381_05445 | -
rxn38885_c: D-Glycerate Dehydrogenase | Glycerate + NADP ⇌ Hydroxypyruvate + NADPH + H+ | cytosol | 1.1.1.79, 1.1.1.81 | pol:Bpro_3531 | -
rxn27943_c: D-Glycerate Dehydrogenase | NAD + Glycerate ⇌ NADH + H+ + Hydroxypyruvate | cytosol | 1.1.1.26, 1.1.1.29, 1.1.1.81 | pol:Bpro_3531 | -
rxn32727_c: D-Serine Ammonia-Lyase | D-Serine → NH3 + Pyruvate | cytosol | 4.3.1.18 | hbe:BEI_0047 | -
rxn20630_c: 3Php Transaminase | 2-Oxoglutarate + phosphoserine ⇌ 3-Phosphonooxypyruvate + L-Glutamate | cytosol | 2.6.1.52 | sutk:FG381_06405 | -
rxn38153_c: ATP:L-homoserine O-phosphotransferase | L-Homoserine + ATP → ADP + H+ + O-Phospho-L-homoserine | cytosol | 2.7.1.39 | this:HZT40_22850 or sutk:FG381_00645 | -
rxn31088_c: O-Phospho-L-homoserine phospho-lyase (adding water) | O-Phospho-L-homoserine + H2O → L-Threonine + Phosphate | cytosol | 4.2.3.1, 4.2.99.2 | sutk:FG381_01980 or sutk:FG381_00650 or sutk:FG381_05525 | -
rxn27933_c: Homoserine Dehydrogenase | NAD + L-Homoserine ⇌ L-Aspartate4-semialdehyde + NADH + H+ | cytosol | 1.1.1.3 | sutk:FG381_00655 | -
rxn27932_c: Homoserine Dehydrogenase | NADP + L-Homoserine ⇌ NADPH + H+ + L-Aspartate4-semialdehyde | cytosol | 1.1.1.3 | sutk:FG381_00655 | -
rxn33374_c: Aspartate-Semialdehyde Dehydrogenase | NADPH + H+ + 4-Phospho-L-aspartate ⇌ NADP + Phosphate + L-Aspartate4-semialdehyde | cytosol | 1.2.1.11 | sutk:FG381_00665 or kci:CKCE_0405 | -
rxn27724_c: Aspartate Kinase | ATP + L-Aspartate ⇌ 4-Phospho-L-aspartate + ADP | cytosol | 2.7.2.4 | sutk:FG381_00660 | -
rxn16641_c: R09800 | Ectoine + H2O ⇌ (2S)-2-acetamido-4-aminobutanoate | cytosol | 3.5.4.44 | rel:REMIM1_PC00109 | -
rxn27728_c: Betaine-Aldehyde Dehydrogenase | Betaine aldehyde + H2O + NAD ⇌ BET + NADH + 2 H+ | cytosol | 1.2.1.8 | aua:M673_09335 | -
rxn33145_c: P-Cumic Alcohol:Nadp+ Oxidoreductase | H2O + NADP + Betaine aldehyde ⇌ NADPH + 2 H+ + BET | cytosol | 1.2.1.8 | aua:M673_09335 | -